Organism: Methanothermus fervidus DSM 2088. Proteins placed by automatic annotation (unreviewed entries).

Other members. Genes: Mfer_1182 (E3GWP9)

Pathway: Fe-Mo cofactor biosynthesis (cofactor biosynthesis) in Methanothermus fervidus DSM 2088.
